Organism: Caulobacter henricii. Proteins placed by automatic annotation (unreviewed entries).

Member: ribonucleoside-diphosphate reductase (EC 1.17.4.1). Genes: AQ619_01030 (A0A0P0NVM8), AQ619_01185 (A0A0P0NWK7)
  a 2'-deoxyribonucleoside 5'-diphosphate + [thioredoxin]-disulfide + H2O = a ribonucleoside 5'-diphosphate + [thioredoxin]-dithiol [RHEA:23252]

Pathway: DNA replication (genetic information processing) in Caulobacter henricii.
